Organism: Thermofilum adornatum. Proteins placed by automatic annotation (unreviewed entries).

Sub-pathway: S-methyl-5-thio-alpha-D-ribose 1-phosphate from S-methyl-5'-thioadenosine (phosphorylase route)
Step 1 of 1: S-methyl-5'-thioadenosine phosphorylase (EC 2.4.2.28). Genes: mtnP (N186_04445, S5Z7B7)
  S-methyl-5'-thioadenosine + phosphate = 5-(methylsulfanyl)-alpha-D-ribose 1-phosphate + adenine [RHEA:11852]

Pathway: L-methionine biosynthesis via salvage pathway (amino-acid biosynthesis) in Thermofilum adornatum.
